Nitrogen metabolism in Stutzerimonas nosocomialis
Subsystem of 1056496.3 (emmamglass/ProbioticsAndWomensHealth), a genome-scale metabolic model of Stutzerimonas nosocomialis. It holds 10 reactions and 25 genes.
The model file names no subsystems; reactions are grouped by the subsystem or pathway that their identifiers have in BiGG, VMH, KEGG or MetaCyc, so a group may be only a fragment of its pathway.
Identifiers like dar:Daro_3329 are KEGG genes, often of other species, which seem to stand in for this genome's matching genes.

1. Nitrile aminohydrolase (rxn00388_c), EC 3.5.5.1, 3.5.5.2, 3.5.5.5
   R-CN + 2 H2O <-> NH3 + Carboxylic acid  (cytosol)
   Genes: dar:Daro_3329

2. ethylnitronate:oxygen 2-oxidoreductase (nitrite-forming) (rxn14250_c), EC 1.13.12.16
   Ethylnitronate + O2 + H+ + FMNH2 <-> H2O + FMN + Acetaldehyde + Nitrite  (cytosol)
   Genes: pstt:CH92_02925 or bao:BAMF_2926 or pset:THL1_2511 or llg:44548918_01433

3. ammonium-hydroxide:NADP+ oxidoreductase (rxn14028_c), EC 1.7.1.4
   Nitrite + 3 NADH + 4 H+ -> NH4OH + H2O + 3 NAD  (cytosol)
   Genes: pbm:CL52_09970 or pgb:H744_2c2739 or pfv:Psefu_0536 or psa:PST_2409 or aprs:BI364_15200

4. ammonia:ferricytochrome-c oxidoreductase (rxn03978_c), EC 1.7.2.2
   2 H2O + NH3 + 6 Cytochrome c3+ <-> 7 H+ + Nitrite + 6 Cytochrome c2+  (cytosol)
   Genes: prag:EKN56_20175 or stm:STM4281

5. Nitric-Oxide:Oxidized Azurin Oxidoreductase (rxn05890_c), EC 1.7.2.1
   Oxidized azurin + NO + H2O <-> Reduced azurin + H+ + Nitrite  (cytosol)
   Genes: hjt:DVR14_02185 or pstu:UIB01_03605 or slh:YH65_09800 or put:PT7_3282 or lsd:EMK97_08035

6. Nitrite Reductase (No-Forming) (rxn35316_c), EC 1.7.2.1
   H+ + Nitrite + Cytochrome c2+ <-> H2O + Cytochrome c3+ + NO  (cytosol)
   Genes: hjt:DVR14_02185 or pstu:UIB01_03605 or slh:YH65_09800 or put:PT7_3282 or lsd:EMK97_08035

7. Hydroxylamine Reductase (Nadh) (rxn27936_c), EC 1.7.1.10, 1.7.99.1
   Hydroxylamine + NADH + 2 H+ -> H2O + NAD + NH3  (cytosol)
   Genes: hjt:DVR14_02185 or pstu:UIB01_03605 or slh:YH65_09800 or lsd:EMK97_08035

8. reduced ferredoxin:dinitrogen oxidoreductase (ATP-hydrolysing) (rxn06874_c), EC 1.18.6.1
   N2 + 16 H2O + 16 ATP + 8 Reducedferredoxin <-> 16 ADP + 16 Phosphate + 2 NH3 + 6 H+ + 8 Oxidizedferredoxin + H2  (cytosol)
   Genes: css:Cst_c19880 or mka:MK1416 or mesm:EJ066_12225

9. Cyanate Lyase (rxn33526_c), EC 4.2.1.104
   Cyanate + H+ + H2CO3 <-> CO2 + Carbamate  (cytosol)
   Genes: ppse:BN5_0442

10. ATP:carbamate phosphotransferase (rxn01016_c), EC 2.7.2.2
   Carbamate + ATP <-> ADP + Carbamoylphosphate  (cytosol)
   Genes: psr:PSTAA_3487 or pstt:CH92_04615 or pstu:UIB01_01340 or haxi:HAALTHF_04080n